# Glycerolipid metabolism - Lutimonas zeaxanthinifaciens
KEGG pathway luy00561
Organism: Lutimonas zeaxanthinifaciens (Prokaryotes > Bacteria > Bacteroidota > Lutimonas)
Projected from a reference pathway through KEGG orthologs, so not all of it need apply to this organism.
Class: Metabolism > Lipid metabolism

Reactions
  1-Acyl-sn-glycerol 3-phosphate => Phosphatidate. Phosphatidate + CoA <=> 1-Acyl-sn-glycerol 3-phosphate + Acyl-CoA (R02241, EC 2.3.1.51). Catalysed by 1-acyl-sn-glycerol-3-phosphate acyltransferase: QZH61_15545.
  Glycerol => sn-Glycerol 3-phosphate. ATP + Glycerol <=> ADP + sn-Glycerol 3-phosphate (R00847, EC 2.7.1.30). Catalysed by glycerol kinase: glpK (QZH61_01500).
  1,2-Diacyl-sn-glycerol => Phosphatidate. ATP + 1,2-Diacyl-sn-glycerol <=> ADP + Phosphatidate (R02240, EC 2.7.1.107). Catalysed by diacylglycerol kinase (ATP): QZH61_04480.
  D-Glyceraldehyde <=> D-Glycerate. D-Glyceraldehyde + NAD+ + H2O <=> D-Glycerate + NADH + H+ (R01752, EC 1.2.1.3). Catalysed by aldehyde dehydrogenase (NAD+): QZH61_12235, QZH61_12700.
  D-Glycerate => 2-Phospho-D-glycerate. D-Glycerate + ATP <=> 2-Phospho-D-glycerate + ADP (R08572, EC 2.7.1.165). Catalysed by glycerate 2-kinase: QZH61_06850.
